One subsystem of 28045.6 (emmamglass/ProbioticsAndWomensHealth), a genome-scale metabolic model of Mycobacterium celatum: 8 reactions and 49 genes.
The model file names no subsystems; reactions are grouped by the subsystem or pathway that their identifiers have in BiGG, VMH, KEGG or MetaCyc, so a group may be only a fragment of its pathway.
Gene identifiers with a prefix, such as mcz:BN45_60087, appear to be sequence matches in KEGG and can belong to other species.

reaction | equation | compartment | EC | gene rule | PMID
Triacylglycerol acylhydrolase | Triglyceride + H2O <-> 1,2-Diacyl-sn-glycerol + Fatty acid + H+ | cytosol | 3.1.1.3 | mcz:BN45_60087 or mrm:A7982_12152 or rhs:A3Q41_01124 or mkn:MKAN_22565 or mab:MAB_4351 or spzr:G5C33_18050 or mxe:MYXE_28180 or mmae:MMARE11_14600 or mli:MULP_01676 or mmi:MMAR_1547 | -
Acyl-Coa:1,2-Diacyl-Sn-Glycerol O-Acyltransferase | CoA + Triglyceride <-> 1,2-Diacyl-sn-glycerol + Acyl-CoA | cytosol | 2.3.1.20 | mxe:MYXE_01410 or myn:MyAD_11260 or mkn:MKAN_12945 or mnv:MNVI_15420 or rhs:A3Q41_00978 or mxe:MYXE_21070 or mxe:MYXE_17790 or mnv:MNVI_18110 or god:GKZ92_01265 or roa:Pd630_LPD03602 or mnv:MNVI_19530 or gor:KTR9_0207 or mjl:Mjls_4405 or gta:BCM27_01545 or mhad:B586_17365 or mfj:MFLOJ_05560 or gom:D7316_03457 or mkr:MKOR_33730 | -
Diacylglycerol Acylhydrolase | 1,2-Diacyl-sn-glycerol + H2O <-> Carboxylic acid + Glyceride + H+ | cytosol | 3.1.1.3, 3.1.1.79 | mcz:BN45_60087 or mrm:A7982_12152 or rhs:A3Q41_01124 or mkn:MKAN_22565 or mab:MAB_4351 or spzr:G5C33_18050 or mxe:MYXE_28180 or mmae:MMARE11_14600 or mli:MULP_01676 or mmi:MMAR_1547 | -
Monoacylglycerol Acylhydrolase | H2O + Glyceride <-> Glycerol + Carboxylic acid + H+ | cytosol | 3.1.1.23, 3.1.1.79 | rhw:BFN03_00240 or mrm:A7982_13246 | -
ATP:glycerol 3-phosphotransferase | ATP + Glycerol <-> ADP + H+ + Glycerol-3-phosphate | cytosol | 2.7.1.30 | mmi:MMAR_5208 | -
Sn-Glycerol-3-Phosphate Phosphohydrolase | Glycerol-3-phosphate + H2O -> Glycerol + Phosphate | cytosol | 3.1.3.21 | apak:AP3564_14910 or mxe:MYXE_26740 or mhib:MHIB_13000 | -
ATP:1,2-diacylglycerol 3-phosphotransferase | ATP + 1,2-Diacyl-sn-glycerol <-> ADP + H+ + 1,2-diacyl-sn-glycerol 3-phosphate | cytosol | 2.7.1.107 | kan:IMCC3317_15040 or mxe:MYXE_20630 | -
D-Glyceraldehyde:Nad+ Oxidoreductase | D-Glyceraldehyde + H2O + NAD -> Glycerate + NADH + 2 H+ | cytosol | 1.2.1.3 | mpa:MAP_0755 or bxe:Bxe_A0172 or mnv:MNVI_11260 or mnv:MNVI_19690 or mxe:MYXE_37550 or mxe:MYXE_47590 or mthn:4412656_00421 or myv:G155_01255 or mit:OCO_17100 or mmi:MMAR_4322 or sld:T261_0279 or mchi:AN480_17955 or mav:MAV_5202 | -

Subsystem: Glycerolipid metabolism